Organism: Toxoplasma gondii VEG. Proteins placed by automatic annotation (unreviewed entries).

Sub-pathway: orotate from (S)-dihydroorotate (quinone route)
Step 1 of 1: dihydroorotate dehydrogenase (quinone) (EC 1.3.5.2). Genes: TGVEG_210790 (B9QHU4)
  (S)-dihydroorotate + a quinone = orotate + a quinol [RHEA:30187]

Not placed at a step:
Other members. Genes: TGVEG_291640 (B6KKZ3), TGVEG_259660 (B9PKU3), TGVEG_293610 (A0A0F7USJ9)

Pathway: UMP biosynthesis via de novo pathway (pyrimidine metabolism) in Toxoplasma gondii VEG.
